Lipoprotein biosynthesis (signal peptide cleavage) in Streptomyces mesophilus

Class: Protein modification. Proteins placed by automatic annotation (unreviewed entries).

Other members. Genes: lspA (G6045_34785, A0A6G4XT77)
